# GnRH secretion - Phocoena phocoena (harbor porpoise)
KEGG pathway pphc04929
Organism: Phocoena phocoena (harbor porpoise) (Eukaryotes > Animals > Mammals > Artiodactyla)
The steps and any description are KEGG's general ones. This genome's genes are matched to them by orthology.
Only part of this genome's gene assignments is listed here.
Class: Organismal Systems > Endocrine system

Hypothalamic gonadotropin-releasing hormone (GnRH) neurons are key regulators of reproduction. They release GnRH into the portal circulation. In turn, GnRH stimulates the pituitary gland to secrete follicle-stimulating hormone and luteinizing hormone (LH) to regulate gonadal functions. Gonadal steroids provide feedback to regulate GnRH release. GnRH neurons express the kisspeptin receptor, GPR 54, and kisspeptins potently stimulate the release of GnRH by depolarising and inducing sustained action potential firing in GnRH neurons. It is also demonstrated that Kisspeptin-GPR54 system positively regulates the GnRH expression  with a time course consistent with activation of Akt and MAP kinase signaling pathways.

Interactions and regulation (reference wiring, genes placed by orthology):
CACNA1G/CACNA1H/CACNA1I is linked to TRPC1/TRPC4/TRPC5 (relation type not given).
GABBR2/GABBR1 is linked to KCNJ11 group (KCNJ11, KCNJ3, KCNJ6, KCNJ9, KCNJ5) (relation type not given).
Estradiol-17beta is linked to KISS1 (relation type not given).
KISS1 is linked to KISS1R (relation type not given).
KISS1R is linked to GNAQ/GNA11, PIK3R1 group (PIK3R1, PIK3R2, PIK3R3, PIK3CB, PIK3CA, PIK3CD) and ARRB1/ARRB2 (relation type not given).
GNAQ/GNA11 is linked to PLCB2 group (PLCB2, PLCB3, PLCB1, PLCB4) (relation type not given).
PLCB2 group is linked to Diacylglycerol and D-myo-Inositol 1,4,5-trisphosphate (relation type not given).
Diacylglycerol is linked to PRKCA/PRKCB/PRKCG, TRPC1/TRPC4/TRPC5 and KCNJ11 group (relation type not given).
PRKCA/PRKCB/PRKCG is linked to HRAS/KRAS/NRAS and KCNN1 group (KCNN1, KCNN2, KCNN3, KCNN4) (relation type not given).
HRAS/KRAS/NRAS is linked to RAF1 (relation type not given).
RAF1 is linked to MAP2K1/MAP2K2 (relation type not given).
MAP2K1/MAP2K2 is linked to MAPK1/MAPK3 (relation type not given).
MAPK1/MAPK3 is linked to GNRH1/136135385 [GNRH] (relation type not given).
D-myo-Inositol 1,4,5-trisphosphate is linked to ITPR1/ITPR2 (relation type not given).
ITPR1/ITPR2 is linked to Calcium cation (relation type not given).
Calcium cation is linked to PRKCA/PRKCB/PRKCG (relation type not given).
ARRB1/ARRB2 is linked to MAPK1/MAPK3 (relation type not given).
PIK3R1 group is linked to AKT1/AKT3/AKT2 (relation type not given).
AKT1/AKT3/AKT2 is linked to GNRH1/136135385 [GNRH] (relation type not given).
Testosterone is linked to KISS1 (relation type not given).
Estradiol-17beta is linked to ESR2 and GPER1 (relation type not given).
ESR2 is linked to CACNA1G, CACNA1H and CACNA1I (relation type not given).

Genes:
PIK3CB (136121894): phosphatidylinositol-4,5-bisphosphate 3-kinase catalytic subunit alpha/beta/delta [K00922; EC 2.7.1.153]
PIK3CA (136122218): phosphatidylinositol-4,5-bisphosphate 3-kinase catalytic subunit alpha/beta/delta [K00922; EC 2.7.1.153]
PIK3CD (136137001): phosphatidylinositol-4,5-bisphosphate 3-kinase catalytic subunit alpha/beta/delta [K00922; EC 2.7.1.153]
PIK3R1 (136120986): phosphoinositide-3-kinase regulatory subunit alpha/beta/delta [K02649]
PIK3R2 (136121133): phosphoinositide-3-kinase regulatory subunit alpha/beta/delta [K02649]
PIK3R3 (136139988): phosphoinositide-3-kinase regulatory subunit alpha/beta/delta [K02649]
PRKCA (136138678): classical protein kinase C alpha type [K02677; EC 2.7.11.13]
HRAS (136127647): GTPase HRas [K02833]
GPER1 (136134986): G-protein coupled estrogen receptor 1 [K04246]
RAF1 (136129277): RAF proto-oncogene serine/threonine-protein kinase [K04366; EC 2.7.11.1]
MAP2K1 (136118026): mitogen-activated protein kinase kinase 1 [K04368; EC 2.7.12.2]
MAP2K2 (136120576): mitogen-activated protein kinase kinase 2 [K04369; EC 2.7.12.2]
MAPK1 (136133325): mitogen-activated protein kinase 1/3 [K04371; EC 2.7.11.24]
MAPK3 (136134400): mitogen-activated protein kinase 1/3 [K04371; EC 2.7.11.24]
ARRB1 (136126755): beta-arrestin [K04439]
ARRB2 (136138453): beta-arrestin [K04439]
AKT1 (136118632): RAC serine/threonine-protein kinase [K04456; EC 2.7.11.1]
AKT3 (136136354): RAC serine/threonine-protein kinase [K04456; EC 2.7.11.1]
AKT2 (136141045): RAC serine/threonine-protein kinase [K04456; EC 2.7.11.1]
GABBR2 (136124338): gamma-aminobutyric acid type B receptor [K04615]
GABBR1 (136129500): gamma-aminobutyric acid type B receptor [K04615]
GNAQ (136124484): guanine nucleotide-binding protein G(q) subunit alpha [K04634]
GNA11 (136120669): guanine nucleotide-binding protein subunit alpha-11 [K04635]
CACNA1C (136131486): voltage-dependent calcium channel L type alpha-1C [K04850]
CACNA1D (136129269): voltage-dependent calcium channel L type alpha-1D [K04851]
CACNA1F (136142725): voltage-dependent calcium channel L type alpha-1F [K04853]
CACNA1G (136138632): voltage-dependent calcium channel T type alpha-1G [K04854]
CACNA1H (136135348): voltage-dependent calcium channel T type alpha-1H [K04855]
CACNA1I (136130409): voltage-dependent calcium channel T type alpha-1I [K04856]
CACNA1S (136130405): voltage-dependent calcium channel L type alpha-1S [K04857]
KCNN1 (136120040): potassium intermediate/small conductance calcium-activated channel subfamily N member 1 [K04942]
KCNN2 (136120003): potassium intermediate/small conductance calcium-activated channel subfamily N member 2 [K04943]
KCNN3 (136118927): potassium intermediate/small conductance calcium-activated channel subfamily N member 3 [K04944]
KCNN4 (136141026): potassium intermediate/small conductance calcium-activated channel subfamily N member 4 [K04945]
HCN1 (136119966): hyperpolarization activated cyclic nucleotide-gated potassium channel 1 [K04954]
HCN2 (136121318): hyperpolarization activated cyclic nucleotide-gated potassium channel 2 [K04955]
HCN3 (136121460): hyperpolarization activated cyclic nucleotide-gated potassium channel 3 [K04956]
ITPR1 (136130051): inositol 1,4,5-triphosphate receptor type 1 [K04958]
ITPR2 (136130544): inositol 1,4,5-triphosphate receptor type 2 [K04959]
TRPC1 (136122734): transient receptor potential cation channel subfamily C member 1 [K04964]
TRPC4 (136137802): transient receptor potential cation channel subfamily C member 4 [K04967]
TRPC5 (136143108): transient receptor potential cation channel subfamily C member 5 [K04968]
KCNJ3 (136125694): potassium inwardly-rectifying channel subfamily J member 3 [K04997]
KCNJ5 (136126676): potassium inwardly-rectifying channel subfamily J member 5 [K04999]
KCNJ6 (136122356): potassium inwardly-rectifying channel subfamily J member 6 [K05000]
KCNJ9 (136126817): potassium inwardly-rectifying channel subfamily J member 9 [K05002]
KCNJ11 (136126785): potassium inwardly-rectifying channel subfamily J member 11 [K05004]
GNRH1 (136124688): (RefSeq) progonadoliberin-1 [K05252]
136135385: LOW QUALITY PROTEIN: progonadoliberin-2 [K05252]
PLCB2 (136119099): phosphatidylinositol phospholipase C, beta [K05858; EC 3.1.4.11]
PLCB3 (136127414): phosphatidylinositol phospholipase C, beta [K05858; EC 3.1.4.11]
PLCB1 (136134846): phosphatidylinositol phospholipase C, beta [K05858; EC 3.1.4.11]
PLCB4 (136135183): phosphatidylinositol phospholipase C, beta [K05858; EC 3.1.4.11]
SPP1 (136123328): secreted phosphoprotein 1 [K06250]
KRAS (136130334): GTPase KRas [K07827]
NRAS (136125894): GTPase NRas [K07828]
KISS1R (136121325): KISS1 receptor [K08374]
LHB (136140524): (RefSeq) lutropin subunit beta [K08521]
CGA (136131947): (RefSeq) glycoprotein hormones alpha chain [K08522]
ESR2 (136118651): estrogen receptor beta [K08551]
PRKCB (136134693): classical protein kinase C beta type [K19662; EC 2.7.11.13]
PRKCG (136141461): classical protein kinase C gamma type [K19663; EC 2.7.11.13]
KISS1 (136133698): (RefSeq) metastasis-suppressor KiSS-1 [K23140]
